L-methionine biosynthesis via salvage pathway in Vagococcus lutrae LBD1

Class: Amino-acid biosynthesis. Proteins placed by automatic annotation (unreviewed entries).

Sub-pathway: S-methyl-5-thio-alpha-D-ribose 1-phosphate from S-methyl-5'-thioadenosine (hydrolase route)
Step 1 of 2: adenosylhomocysteine nucleosidase (EC 3.2.2.9). Genes: T233_00790 (V6Q524)
  5'-deoxyadenosine + H2O = 5-deoxy-D-ribose + adenine [RHEA:29859]
